L-arginine degradation via ADI pathway in Mycobacteroides franklinii

Class: Amino-acid degradation. Proteins placed by automatic annotation (unreviewed entries).

Sub-pathway: carbamoyl phosphate from L-arginine
Step 1 of 2: arginine deiminase (EC 3.5.3.6). Genes: arcA_1 (CCUG63697_00360, A0A1S1LF17)
  L-arginine + H2O = L-citrulline + NH4(+) [RHEA:19597]
